Regulon: Prupe.3G127700 targets
Species: Prunus persica
Database: PlantRegMap
Method: promoter motif matches that lie in conserved elements or pass the FunTFBS conservation filter

Targets with a functional binding site (FunTFBS) (4):
Prupe.1G129100 Prupe.6G088900 Prupe.6G361600 Prupe.8G211100

Targets with a motif in a conserved element (55):
Prupe.3G113500, Prupe.1G213200, Prupe.5G142900, Prupe.1G049200, Prupe.3G223800, Prupe.7G046800, Prupe.3G248500, Prupe.1G156600, Prupe.6G284600, Prupe.5G106200, Prupe.6G275900, Prupe.4G177900, Prupe.8G214900, Prupe.3G181500, Prupe.7G079800, Prupe.4G171000, Prupe.5G180200, Prupe.1G133400, Prupe.3G211300, Prupe.5G211300, Prupe.8G254700, Prupe.6G350800, Prupe.5G200200, Prupe.2G186100, Prupe.2G289200,
Prupe.3G207200, Prupe.2G120100, Prupe.1G504300, Prupe.5G123000, Prupe.1G455700, Prupe.6G176100, Prupe.5G241300, Prupe.1G158900, Prupe.1G401100, Prupe.2G079700, Prupe.2G161200, Prupe.6G220500, Prupe.7G228100, Prupe.2G313300, Prupe.7G016700, Prupe.6G357800, Prupe.3G288000, Prupe.2G160900, Prupe.6G074000, Prupe.4G156300, Prupe.6G186700, Prupe.1G304200, Prupe.6G056700, Prupe.7G165900, Prupe.3G181700,
Prupe.2G286400, Prupe.1G356900, Prupe.4G051600, Prupe.4G010900, Prupe.7G117800
